One subsystem of 16bestgem Saccharina japonica, a genome-scale metabolic model of Saccharina japonica: 6 reactions and 37 genes.

1. 2,3,4-saturated fatty acyl-CoA synthetase
   a 2,3,4-saturated fatty acid + CoA + ATP → a 2,3,4-saturated fatty acyl CoA + diphosphate + AMP  (cytosol)
   Genes: (SJ13972) or (SJ03650) or (SJ08690) or (SJ08692) or (SJ08690 and SJ08691 and SJ08692) or (SJ08691) or (SJ08690 and SJ08692) or (SJ05591)

2. acyl CoA dehydrogenase
   a 2,3,4-saturated fatty acyl CoA + an oxidized electron-transfer flavoprotein + H+ → a (2E)-2-enoyl-CoA + a reduced electron-transfer flavoprotein  (cytosol)
   Genes: (SJ15262) or (SJ21233) or (SJ07241) or (SJ13468 and SJ03090)

3. Acetylene-allene isomerase
   a (3Z)-alk-3-enoyl-CoA ⇌ a (2E)-2-enoyl-CoA  (cytosol)
   Genes: (SJ07211) or (SJ11169) or (SJ09378)

4. (3S)-3-hydroxyacyl-CoA hydro-lyase
   a (2E)-2-enoyl-CoA + H2O → a 2,3,4-saturated (3S)-3-hydroxyacyl-CoA  (cytosol)
   Genes: (SJ16470) or (SJ09378) or (SJ21390) or (SJ03913) or (SJ14591) or (SJ03584 and SJ03583) or (SJ14130) or (SJ00040) or (SJ07211) or (SJ06081) or (SJ22164) or (SJ22166 and SJ22164)

5. 3-hydroxyacyl-CoA dehydrogenase
   a 2,3,4-saturated (3S)-3-hydroxyacyl-CoA + NAD+ → a 2,3,4-saturated 3-oxoacyl-CoA + NADH + H+  (cytosol)
   Genes: (SJ16470) or (SJ21390) or (SJ17348) or (SJ07211) or (SJ01444) or (SJ03584 and SJ03583) or (SJ00435 and SJ11331 and SJ11330) or (SJ14478) or (SJ06127) or (SJ16180)

6. 2-methylacetoacetyl-CoA thiolase [misleading]
   a 2,3,4-saturated 3-oxoacyl-CoA + CoA → a 2,3,4-saturated fatty acyl CoA + acetyl-CoA  (cytosol)
   Genes: (SJ21817 and SJ21818) or (SJ21390) or (SJ09371) or (SJ16470) or (SJ21818) or (SJ14898) or (SJ14478)

Subsystem: fatty acid beta-oxidation I